Pathway: Fatty acid biosynthesis - Microvirgula aerodenitrificans
KEGG pathway maer00061
Organism: Microvirgula aerodenitrificans (Prokaryotes > Bacteria > Betaproteobacteria > Microvirgula)
Projected from a reference pathway through KEGG orthologs, so not all of it need apply to this organism.
Class: Metabolism > Lipid metabolism

[Fatty acid biosynthesis, elongation (module M00083, complete in this genome)]
(1) Acetyl-[acyl-carrier protein] + Malonyl-[acyl-carrier protein] => Acetoacetyl-[acp]. Acetyl-[acyl-carrier protein] + Malonyl-[acyl-carrier protein] <=> Acetoacetyl-[acp] + CO2 + Acyl-carrier protein (R04355, EC 2.3.1.179, 2.3.1.41). Catalysed by 3-oxoacyl-[acyl-carrier-protein] synthase I: DAI18_09445; 3-oxoacyl-[acyl-carrier-protein] synthase II: DAI18_09460, fabF (DAI18_09760).
(2) Acetoacetyl-[acp] <=> (3R)-3-Hydroxybutanoyl-[acyl-carrier protein]. (3R)-3-Hydroxybutanoyl-[acyl-carrier protein] + NADP+ <=> Acetoacetyl-[acp] + NADPH + H+ (R04533, EC 1.1.1.100). Catalysed by 3-oxoacyl-[acyl-carrier protein] reductase: DAI18_09455, fabG (DAI18_09750), DAI18_10180, DAI18_00795.
(3) (3R)-3-Hydroxybutanoyl-[acyl-carrier protein] <=> But-2-enoyl-[acyl-carrier protein]. (3R)-3-Hydroxybutanoyl-[acyl-carrier protein] <=> But-2-enoyl-[acyl-carrier protein] + H2O (R04428, EC 4.2.1.59). Catalysed by 3-hydroxyacyl-[acyl-carrier-protein] dehydratase: fabZ (DAI18_00345).
(4) But-2-enoyl-[acyl-carrier protein] <=> Butyryl-[acp]. Butyryl-[acp] + NAD+ <=> But-2-enoyl-[acyl-carrier protein] + NADH + H+ (R04429, EC 1.3.1.9). Catalysed by enoyl-[acyl-carrier protein] reductase I: DAI18_13845, DAI18_02415. Alternatively: Butyryl-[acp] + NADP+ <=> But-2-enoyl-[acyl-carrier protein] + NADPH + H+ (R04430, EC 1.3.1.10). Catalysed by enoyl-[acyl-carrier protein] reductase I: DAI18_13845, DAI18_02415.
(5) Butyryl-[acp] + Malonyl-[acyl-carrier protein] => 3-Oxohexanoyl-[acp]. Butyryl-[acp] + Malonyl-[acyl-carrier protein] <=> 3-Oxohexanoyl-[acp] + CO2 + Acyl-carrier protein (R04952, EC 2.3.1.179, 2.3.1.41). Catalysed by 3-oxoacyl-[acyl-carrier-protein] synthase I: DAI18_09445; 3-oxoacyl-[acyl-carrier-protein] synthase II: DAI18_09460, fabF.
(6) 3-Oxohexanoyl-[acp] <=> (3R)-3-Hydroxyhexanoyl-[acyl-carrier protein]. (3R)-3-Hydroxyhexanoyl-[acyl-carrier protein] + NADP+ <=> 3-Oxohexanoyl-[acp] + NADPH + H+ (R04953, EC 1.1.1.100). Catalysed by 3-oxoacyl-[acyl-carrier protein] reductase: DAI18_09455, fabG, DAI18_10180, DAI18_00795.
(7) (3R)-3-Hydroxyhexanoyl-[acyl-carrier protein] <=> trans-Hex-2-enoyl-[acp]. (3R)-3-Hydroxyhexanoyl-[acyl-carrier protein] <=> trans-Hex-2-enoyl-[acp] + H2O (R04954, EC 4.2.1.59). Catalysed by 3-hydroxyacyl-[acyl-carrier-protein] dehydratase: fabZ.
(8) trans-Hex-2-enoyl-[acp] <=> Hexanoyl-[acp]. Hexanoyl-[acp] + NAD+ <=> trans-Hex-2-enoyl-[acp] + NADH + H+ (R04955, EC 1.3.1.9). Catalysed by enoyl-[acyl-carrier protein] reductase I: DAI18_13845, DAI18_02415. Alternatively: Hexanoyl-[acp] + NADP+ <=> trans-Hex-2-enoyl-[acp] + NADPH + H+ (R04956, EC 1.3.1.10). Catalysed by enoyl-[acyl-carrier protein] reductase I: DAI18_13845, DAI18_02415.
(9) Hexanoyl-[acp] + Malonyl-[acyl-carrier protein] => 3-Oxooctanoyl-[acp]. Hexanoyl-[acp] + Malonyl-[acyl-carrier protein] <=> 3-Oxooctanoyl-[acp] + CO2 + Acyl-carrier protein (R04957, EC 2.3.1.179, 2.3.1.41). Catalysed by 3-oxoacyl-[acyl-carrier-protein] synthase I: DAI18_09445; 3-oxoacyl-[acyl-carrier-protein] synthase II: DAI18_09460, fabF.
(10) 3-Oxooctanoyl-[acp] <=> (3R)-3-Hydroxyoctanoyl-[acyl-carrier protein]. (3R)-3-Hydroxyoctanoyl-[acyl-carrier protein] + NADP+ <=> 3-Oxooctanoyl-[acp] + NADPH + H+ (R04536, EC 1.1.1.100). Catalysed by 3-oxoacyl-[acyl-carrier protein] reductase: DAI18_09455, fabG, DAI18_10180, DAI18_00795.
(11) (3R)-3-Hydroxyoctanoyl-[acyl-carrier protein] <=> trans-Oct-2-enoyl-[acp]. (3R)-3-Hydroxyoctanoyl-[acyl-carrier protein] <=> trans-Oct-2-enoyl-[acp] + H2O (R04537, EC 4.2.1.59). Catalysed by 3-hydroxyacyl-[acyl-carrier-protein] dehydratase: fabZ.
(12) trans-Oct-2-enoyl-[acp] <=> Octanoyl-[acp]. Octanoyl-[acp] + NAD+ <=> trans-Oct-2-enoyl-[acp] + NADH + H+ (R04958, EC 1.3.1.9). Catalysed by enoyl-[acyl-carrier protein] reductase I: DAI18_13845, DAI18_02415. Alternatively: Octanoyl-[acp] + NADP+ <=> trans-Oct-2-enoyl-[acp] + NADPH + H+ (R04959, EC 1.3.1.10). Catalysed by enoyl-[acyl-carrier protein] reductase I: DAI18_13845, DAI18_02415.
(13) Octanoyl-[acp] + Malonyl-[acyl-carrier protein] => 3-Oxodecanoyl-[acp]. Octanoyl-[acp] + Malonyl-[acyl-carrier protein] <=> 3-Oxodecanoyl-[acp] + CO2 + Acyl-carrier protein (R04960, EC 2.3.1.179, 2.3.1.41). Catalysed by 3-oxoacyl-[acyl-carrier-protein] synthase I: DAI18_09445; 3-oxoacyl-[acyl-carrier-protein] synthase II: DAI18_09460, fabF.
(14) 3-Oxodecanoyl-[acp] <=> (3R)-3-Hydroxydecanoyl-[acyl-carrier protein]. (3R)-3-Hydroxydecanoyl-[acyl-carrier protein] + NADP+ <=> 3-Oxodecanoyl-[acp] + NADPH (R04534, EC 1.1.1.100). Catalysed by 3-oxoacyl-[acyl-carrier protein] reductase: DAI18_09455, fabG, DAI18_10180, DAI18_00795.
(15) (3R)-3-Hydroxydecanoyl-[acyl-carrier protein] <=> trans-Dec-2-enoyl-[acp]. (3R)-3-Hydroxydecanoyl-[acyl-carrier protein] <=> trans-Dec-2-enoyl-[acp] + H2O (R04535, EC 4.2.1.59). Catalysed by 3-hydroxyacyl-[acyl-carrier-protein] dehydratase: fabZ.
(16) trans-Dec-2-enoyl-[acp] <=> Decanoyl-[acp]. Decanoyl-[acp] + NAD+ <=> trans-Dec-2-enoyl-[acp] + NADH + H+ (R04961, EC 1.3.1.9). Catalysed by enoyl-[acyl-carrier protein] reductase I: DAI18_13845, DAI18_02415. Alternatively: Decanoyl-[acp] + NADP+ <=> trans-Dec-2-enoyl-[acp] + NADPH + H+ (R04962, EC 1.3.1.10). Catalysed by enoyl-[acyl-carrier protein] reductase I: DAI18_13845, DAI18_02415.
(17) Decanoyl-[acp] + Malonyl-[acyl-carrier protein] => 3-Oxododecanoyl-[acp]. Decanoyl-[acp] + Malonyl-[acyl-carrier protein] <=> 3-Oxododecanoyl-[acp] + CO2 + Acyl-carrier protein (R04963, EC 2.3.1.179, 2.3.1.41). Catalysed by 3-oxoacyl-[acyl-carrier-protein] synthase I: DAI18_09445; 3-oxoacyl-[acyl-carrier-protein] synthase II: DAI18_09460, fabF.
(18) 3-Oxododecanoyl-[acp] <=> (3R)-3-Hydroxydodecanoyl-[acyl-carrier protein]. (3R)-3-Hydroxydodecanoyl-[acyl-carrier protein] + NADP+ <=> 3-Oxododecanoyl-[acp] + NADPH + H+ (R04964, EC 1.1.1.100). Catalysed by 3-oxoacyl-[acyl-carrier protein] reductase: DAI18_09455, fabG, DAI18_10180, DAI18_00795.
(19) (3R)-3-Hydroxydodecanoyl-[acyl-carrier protein] <=> trans-Dodec-2-enoyl-[acp]. (3R)-3-Hydroxydodecanoyl-[acyl-carrier protein] <=> trans-Dodec-2-enoyl-[acp] + H2O (R04965, EC 4.2.1.59). Catalysed by 3-hydroxyacyl-[acyl-carrier-protein] dehydratase: fabZ.
(20) trans-Dodec-2-enoyl-[acp] <=> Dodecanoyl-[acyl-carrier protein]. Dodecanoyl-[acyl-carrier protein] + NAD+ <=> trans-Dodec-2-enoyl-[acp] + NADH + H+ (R04724, EC 1.3.1.9). Catalysed by enoyl-[acyl-carrier protein] reductase I: DAI18_13845, DAI18_02415. Alternatively: Dodecanoyl-[acyl-carrier protein] + NADP+ <=> trans-Dodec-2-enoyl-[acp] + NADPH + H+ (R04725, EC 1.3.1.10). Catalysed by enoyl-[acyl-carrier protein] reductase I: DAI18_13845, DAI18_02415.
(21) Dodecanoyl-[acyl-carrier protein] + Malonyl-[acyl-carrier protein] => 3-Oxotetradecanoyl-[acp]. Dodecanoyl-[acyl-carrier protein] + Malonyl-[acyl-carrier protein] <=> 3-Oxotetradecanoyl-[acp] + CO2 + Acyl-carrier protein (R04726, EC 2.3.1.179, 2.3.1.41). Catalysed by 3-oxoacyl-[acyl-carrier-protein] synthase I: DAI18_09445; 3-oxoacyl-[acyl-carrier-protein] synthase II: DAI18_09460, fabF.
(22) 3-Oxotetradecanoyl-[acp] <=> (3R)-3-Hydroxytetradecanoyl-[acyl-carrier protein]. (3R)-3-Hydroxytetradecanoyl-[acyl-carrier protein] + NADP+ <=> 3-Oxotetradecanoyl-[acp] + NADPH + H+ (R04566, EC 1.1.1.100). Catalysed by 3-oxoacyl-[acyl-carrier protein] reductase: DAI18_09455, fabG, DAI18_10180, DAI18_00795.
(23) (3R)-3-Hydroxytetradecanoyl-[acyl-carrier protein] <=> trans-Tetradec-2-enoyl-[acp]. (3R)-3-Hydroxytetradecanoyl-[acyl-carrier protein] <=> trans-Tetradec-2-enoyl-[acp] + H2O (R04568, EC 4.2.1.59). Catalysed by 3-hydroxyacyl-[acyl-carrier-protein] dehydratase: fabZ.
(24) trans-Tetradec-2-enoyl-[acp] <=> Tetradecanoyl-[acp]. Tetradecanoyl-[acp] + NAD+ <=> trans-Tetradec-2-enoyl-[acp] + NADH + H+ (R04966, EC 1.3.1.9). Catalysed by enoyl-[acyl-carrier protein] reductase I: DAI18_13845, DAI18_02415. Alternatively: Tetradecanoyl-[acp] + NADP+ <=> trans-Tetradec-2-enoyl-[acp] + NADPH + H+ (R04967, EC 1.3.1.10). Catalysed by enoyl-[acyl-carrier protein] reductase I: DAI18_13845, DAI18_02415.
(25) Tetradecanoyl-[acp] + Malonyl-[acyl-carrier protein] => 3-Oxohexadecanoyl-[acp]. Tetradecanoyl-[acp] + Malonyl-[acyl-carrier protein] <=> 3-Oxohexadecanoyl-[acp] + CO2 + Acyl-carrier protein (R04968, EC 2.3.1.179, 2.3.1.41). Catalysed by 3-oxoacyl-[acyl-carrier-protein] synthase I: DAI18_09445; 3-oxoacyl-[acyl-carrier-protein] synthase II: DAI18_09460, fabF.
(26) 3-Oxohexadecanoyl-[acp] <=> (3R)-3-Hydroxypalmitoyl-[acyl-carrier protein]. (3R)-3-Hydroxypalmitoyl-[acyl-carrier protein] + NADP+ <=> 3-Oxohexadecanoyl-[acp] + NADPH + H+ (R04543, EC 1.1.1.100). Catalysed by 3-oxoacyl-[acyl-carrier protein] reductase: DAI18_09455, fabG, DAI18_10180, DAI18_00795.
(27) (3R)-3-Hydroxypalmitoyl-[acyl-carrier protein] <=> trans-Hexadec-2-enoyl-[acp]. (3R)-3-Hydroxypalmitoyl-[acyl-carrier protein] <=> trans-Hexadec-2-enoyl-[acp] + H2O (R04544, EC 4.2.1.59). Catalysed by 3-hydroxyacyl-[acyl-carrier-protein] dehydratase: fabZ.
(28) trans-Hexadec-2-enoyl-[acp] <=> Hexadecanoyl-[acp]. Hexadecanoyl-[acp] + NAD+ <=> trans-Hexadec-2-enoyl-[acp] + NADH + H+ (R04969, EC 1.3.1.9). Catalysed by enoyl-[acyl-carrier protein] reductase I: DAI18_13845, DAI18_02415. Alternatively: Hexadecanoyl-[acp] + NADP+ <=> trans-Hexadec-2-enoyl-[acp] + NADPH + H+ (R04970, EC 1.3.1.10). Catalysed by enoyl-[acyl-carrier protein] reductase I: DAI18_13845, DAI18_02415.

[Fatty acid biosynthesis, initiation (module M00082, partly present)]
(1) Acetyl-CoA <=> Malonyl-CoA. ATP + Acetyl-CoA + HCO3- <=> ADP + Orthophosphate + Malonyl-CoA (R00742, EC 6.4.1.2). Catalysed by acetyl-CoA carboxylase, biotin carboxylase subunit: accC (DAI18_10020); acetyl-CoA carboxylase carboxyl transferase subunit alpha: DAI18_00985; acetyl-CoA carboxylase carboxyl transferase subunit beta: DAI18_13655.
(2) Malonyl-CoA => Malonyl-[acyl-carrier protein]. Malonyl-CoA + Acyl-carrier protein <=> CoA + Malonyl-[acyl-carrier protein] (R01626, EC 2.3.1.39). Catalysed by [acyl-carrier-protein] S-malonyltransferase: fabD (DAI18_09745).
(3) From the substrate of step 1: Acetyl-CoA => Acetyl-[acyl-carrier protein]. Reaction R01624. No gene is listed for this step.
(4) Acetyl-[acyl-carrier protein] + Malonyl-[acyl-carrier protein] => Acetoacetyl-[acp]. Reaction R04355 (DAI18_09445, DAI18_09460, fabF), as in step 1 of module M00083.
* Alternative to steps 3-4: Acetyl-CoA + Malonyl-[acyl-carrier protein] => Acetoacetyl-[acp]. Acetyl-CoA + Malonyl-[acyl-carrier protein] <=> Acetoacetyl-[acp] + CoA + CO2 (R10707, EC 2.3.1.180). Catalysed by 3-oxoacyl-[acyl-carrier-protein] synthase III: DAI18_09740.

[Further reactions]
* Hexadecanoic acid => Palmitoyl-CoA. ATP + Hexadecanoic acid + CoA <=> AMP + Palmitoyl-CoA + Diphosphate (R01280, EC 6.2.1.3). Catalysed by long-chain-fatty-acid---CoA ligase: DAI18_10225, DAI18_01170.
* Acyl-[acyl-carrier protein] + Malonyl-[acyl-carrier protein] => 3-Oxoacyl-[acyl-carrier protein]. Acyl-[acyl-carrier protein] + Malonyl-[acyl-carrier protein] <=> 3-Oxoacyl-[acyl-carrier protein] + CO2 + Acyl-carrier protein (R02768, EC 2.3.1.179, 2.3.1.41). Catalysed by 3-oxoacyl-[acyl-carrier-protein] synthase I: DAI18_09445; 3-oxoacyl-[acyl-carrier-protein] synthase II: DAI18_09460, fabF.
* 3-Oxoacyl-[acyl-carrier protein] <=> (3R)-3-Hydroxyacyl-[acyl-carrier protein]. (3R)-3-Hydroxyacyl-[acyl-carrier protein] + NADP+ <=> 3-Oxoacyl-[acyl-carrier protein] + NADPH + H+ (R02767, EC 1.1.1.100). Catalysed by 3-oxoacyl-[acyl-carrier protein] reductase: DAI18_09455, fabG, DAI18_10180, DAI18_00795.
* (3R)-3-Hydroxyacyl-[acyl-carrier protein] <=> trans-2,3-Dehydroacyl-[acyl-carrier protein]. (3R)-3-Hydroxyacyl-[acyl-carrier protein] <=> trans-2,3-Dehydroacyl-[acyl-carrier protein] + H2O (R10208, EC 4.2.1.59). Catalysed by 3-hydroxyacyl-[acyl-carrier-protein] dehydratase: fabZ.
* trans-2,3-Dehydroacyl-[acyl-carrier protein] <=> Acyl-[acyl-carrier protein]. Acyl-[acyl-carrier protein] + NAD+ <=> trans-2,3-Dehydroacyl-[acyl-carrier protein] + NADH + H+ (R01403, EC 1.3.1.9). Catalysed by enoyl-[acyl-carrier protein] reductase I: DAI18_13845, DAI18_02415.
* trans-2,3-Dehydroacyl-[acyl-carrier protein] <=> Acyl-[acyl-carrier protein]. Acyl-[acyl-carrier protein] + NADP+ <=> trans-2,3-Dehydroacyl-[acyl-carrier protein] + NADPH + H+ (R01404, EC 1.3.1.10). Catalysed by enoyl-[acyl-carrier protein] reductase I: DAI18_13845, DAI18_02415.
* Hexadecanoyl-[acp] + Malonyl-[acyl-carrier protein] => 3-Oxostearoyl-[acp]. Hexadecanoyl-[acp] + Malonyl-[acyl-carrier protein] <=> 3-Oxostearoyl-[acp] + Acyl-carrier protein + CO2 (R07762, EC 2.3.1.179, 2.3.1.41). Catalysed by 3-oxoacyl-[acyl-carrier-protein] synthase I: DAI18_09445; 3-oxoacyl-[acyl-carrier-protein] synthase II: DAI18_09460, fabF.
* 3-Oxostearoyl-[acp] <=> (3R)-3-Hydroxyoctadecanoyl-[acyl-carrier protein]. 3-Oxostearoyl-[acp] + NADPH + H+ <=> (3R)-3-Hydroxyoctadecanoyl-[acyl-carrier protein] + NADP+ (R07763, EC 1.1.1.100). Catalysed by 3-oxoacyl-[acyl-carrier protein] reductase: DAI18_09455, fabG, DAI18_10180, DAI18_00795.
* (3R)-3-Hydroxyoctadecanoyl-[acyl-carrier protein] <=> (2E)-Octadecenoyl-[acp]. (3R)-3-Hydroxyoctadecanoyl-[acyl-carrier protein] <=> (2E)-Octadecenoyl-[acp] + H2O (R07764, EC 2.3.1.-, 4.2.1.-). Catalysed by 3-hydroxyacyl-[acyl-carrier-protein] dehydratase: fabZ.
* (2E)-Octadecenoyl-[acp] <=> Octadecanoyl-[acyl-carrier protein]. (2E)-Octadecenoyl-[acp] + NADH + H+ <=> Octadecanoyl-[acyl-carrier protein] + NAD+ (R07765, EC 1.3.1.9). Catalysed by enoyl-[acyl-carrier protein] reductase I: DAI18_13845, DAI18_02415.
* Long-chain fatty acid => Long-chain acyl-CoA. ATP + Long-chain fatty acid + CoA <=> AMP + Diphosphate + Long-chain acyl-CoA (R00390, EC 6.2.1.3). Catalysed by long-chain-fatty-acid---CoA ligase: DAI18_10225, DAI18_01170.

[Other genes on the map]
* DAI18_09390: acyl carrier protein [K02078]
* DAI18_09395: acyl carrier protein [K02078]
* DAI18_09755: acyl carrier protein [K02078]

[Compounds on the reference map, across all species]
Acetyl-CoA; Malonyl-CoA; Palmitoyl-CoA; Acyl-[acyl-carrier protein]; Acyl-carrier protein; Hexadecanoic acid; Malonate; Long-chain fatty acid; 3-Oxoacyl-[acyl-carrier protein]; trans-2,3-Dehydroacyl-[acyl-carrier protein]; (9Z)-Octadecenoic acid; Oleoyl-[acyl-carrier protein]; Malonyl-[acyl-carrier protein]; (3R)-3-Hydroxyacyl-[acyl-carrier protein]; Octadecanoic acid; Decanoic acid; Dodecanoic acid; Long-chain acyl-CoA; Acetyl-[acyl-carrier protein]; Octadecanoyl-[acyl-carrier protein]; cis-Dec-3-enoyl-[acp]; But-2-enoyl-[acyl-carrier protein]; (3R)-3-Hydroxybutanoyl-[acyl-carrier protein]; (3R)-3-Hydroxydecanoyl-[acyl-carrier protein]; (3R)-3-Hydroxyoctanoyl-[acyl-carrier protein]; (3R)-3-Hydroxypalmitoyl-[acyl-carrier protein]; (3R)-3-Hydroxytetradecanoyl-[acyl-carrier protein]; Dodecanoyl-[acyl-carrier protein]; Acetoacetyl-[acp]; Butyryl-[acp]; 3-Oxohexanoyl-[acp]; (3R)-3-Hydroxyhexanoyl-[acyl-carrier protein]; trans-Hex-2-enoyl-[acp]; Hexanoyl-[acp]; 3-Oxooctanoyl-[acp]; trans-Oct-2-enoyl-[acp]; Octanoyl-[acp]; 3-Oxodecanoyl-[acp]; trans-Dec-2-enoyl-[acp]; Decanoyl-[acp]; 3-Oxododecanoyl-[acp]; (3R)-3-Hydroxydodecanoyl-[acyl-carrier protein]; trans-Dodec-2-enoyl-[acp]; 3-Oxotetradecanoyl-[acp]; trans-Tetradec-2-enoyl-[acp]; Tetradecanoyl-[acp]; 3-Oxohexadecanoyl-[acp]; trans-Hexadec-2-enoyl-[acp]; Hexadecanoyl-[acp]; Octanoic acid; Tetradecanoic acid; (9Z)-Hexadecenoic acid; 3-Oxostearoyl-[acp]; (3R)-3-Hydroxyoctadecanoyl-[acyl-carrier protein]; (2E)-Octadecenoyl-[acp]; Hexadecenoyl-[acyl-carrier protein]; Long-chain acyl-[acyl-carrier protein]; n-7 Unsaturated acyl-[acyl-carrier protein]

[Modules complete in this genome]
* beta-Oxidation, acyl-CoA synthesis (M00086)
* Fatty acid biosynthesis, elongation (M00083)

[Related pathways]
* Citrate cycle (TCA cycle); Fatty acid degradation; beta-Alanine metabolism; Glycerolipid metabolism; Glycerophospholipid metabolism; Pyruvate metabolism; Lipoic acid metabolism
